MapMan bin: RNA processing > pre-mRNA splicing > spliceosome-associated non-snRNP MOS4-associated complex (MAC) > associated components > component MAC5
Species: Acer truncatum
Database: MapMan bin assignment (PLAZA 5.0)
Identifier: 16.2.5.2.1
Parent bin: RNA processing > pre-mRNA splicing > spliceosome-associated non-snRNP MOS4-associated complex (MAC) > associated components

Genes assigned to this bin (1):
- Atru.chr3.4062
